Pyrimidine metabolism in Lutibacter oricola DSM 24956
Subsystem of EMBL GEMs Lutibacter oricola DSM 24956, a genome-scale metabolic model of Lutibacter oricola DSM 24956. It holds 4 reactions and 3 genes.
The model file names no subsystems; reactions are grouped by the subsystem or pathway that their identifiers have in BiGG, VMH, KEGG or MetaCyc, so a group may be only a fragment of its pathway.

- DCMP + H+ + H2O <=> DUMP + Ammonium in the cytosol. DCMP deaminase (EC 3.5.4.12), encoded by WP_090124068.1.
- Cytidine + ITP => CMP + H+ + IDP in the cytosol. ITP:cytidine 5'-phosphotransferase (EC 2.7.1.48), encoded by WP_090122012.1.
- H+ + IDP + Phosphoenolpyruvate => ITP + Pyruvate in the cytosol. Pyruvate kinase(5) (EC 2.7.1.40), encoded by WP_090123995.1.
- ITP + Uridine => H+ + IDP + UMP in the cytosol. Uridine kinase (ITP:Uridine) (EC 2.7.1.48), encoded by WP_090122012.1.